MapMan bin: Protein biosynthesis > ribosome biogenesis > large ribosomal subunit (LSU) > LSU proteome > component RPL7a
Species: Cardamine hirsuta
Database: MapMan bin assignment (PLAZA 5.0)
Identifier: 17.1.2.1.6
Parent bin: Protein biosynthesis > ribosome biogenesis > large ribosomal subunit (LSU) > LSU proteome

Genes assigned to this bin (3):
- CARHR143010
- CARHR173130
- CARHR232350
